MapMan bin: Protein modification > phosphorylation > CMGC protein kinase superfamily > CDK protein kinase families
Species: Triticum turgidum
Database: MapMan bin assignment (PLAZA 5.0)
Identifier: 18.4.3.1
Parent bin: Protein modification > phosphorylation > CMGC protein kinase superfamily
Child terms with annotated genes: Protein modification > phosphorylation > CMGC protein kinase superfamily > CDK protein kinase families > protein kinase (CDKA) (2); Protein modification > phosphorylation > CMGC protein kinase superfamily > CDK protein kinase families > protein kinase (CDKB) (4); Protein modification > phosphorylation > CMGC protein kinase superfamily > CDK protein kinase families > protein kinase (CDKC) (4); Protein modification > phosphorylation > CMGC protein kinase superfamily > CDK protein kinase families > protein kinase (CDKD/CDK7) (2); Protein modification > phosphorylation > CMGC protein kinase superfamily > CDK protein kinase families > protein kinase (CDKE/CDK8) (2); Protein modification > phosphorylation > CMGC protein kinase superfamily > CDK protein kinase families > protein kinase (CDKF/CDK20) (2); Protein modification > phosphorylation > CMGC protein kinase superfamily > CDK protein kinase families > protein kinase (CDKG) (4); Protein modification > phosphorylation > CMGC protein kinase superfamily > CDK protein kinase families > protein kinase (CDK9) (18)

Protein modification > phosphorylation > CMGC protein kinase superfamily > CDK protein kinase families > protein kinase (CDKA) (2):
TRITD4Bv1G196670, TRITD5Av1G247280

Protein modification > phosphorylation > CMGC protein kinase superfamily > CDK protein kinase families > protein kinase (CDKB) (4):
TRITD4Av1G154400, TRITD5Av1G110620, TRITD5Bv1G091840, TRITD7Av1G094300

Protein modification > phosphorylation > CMGC protein kinase superfamily > CDK protein kinase families > protein kinase (CDKC) (4):
TRITD3Av1G273500, TRITD1Bv1G143240, TRITD3Bv1G268390, TRITD1Av1G156670

Protein modification > phosphorylation > CMGC protein kinase superfamily > CDK protein kinase families > protein kinase (CDKD/CDK7) (2):
TRITD1Av1G157740, TRITD1Bv1G144070

Protein modification > phosphorylation > CMGC protein kinase superfamily > CDK protein kinase families > protein kinase (CDKE/CDK8) (2):
TRITD1Av1G129510, TRITD1Bv1G124850

Protein modification > phosphorylation > CMGC protein kinase superfamily > CDK protein kinase families > protein kinase (CDKF/CDK20) (2):
TRITD7Av1G183830, TRITD7Bv1G136820

Protein modification > phosphorylation > CMGC protein kinase superfamily > CDK protein kinase families > protein kinase (CDKG) (4):
TRITD2Av1G208940, TRITD6Bv1G127510, TRITD6Av1G133880, TRITD2Bv1G172790

Protein modification > phosphorylation > CMGC protein kinase superfamily > CDK protein kinase families > protein kinase (CDK9) (18):
TRITD5Bv1G057040, TRITD2Bv1G073160, TRITD3Bv1G240940, TRITD3Av1G249280, TRITD4Av1G168500, TRITD7Bv1G125660, TRITD6Av1G098390, TRITD7Av1G168290, TRITD2Bv1G042350, TRITD5Bv1G036560, TRITD3Av1G049310, TRITD2Av1G062230, TRITD5Av1G074140, TRITD4Bv1G089190, TRITD3Bv1G058730, TRITD4Bv1G031150, TRITD4Av1G080010, TRITD6Bv1G109980
